EMBL GEMs Fabibacter misakiensis SK 8: Aromatic Compound degradation
Organism: Fabibacter misakiensis SK 8
10 reactions and 5 genes.
The model file names no subsystems; reactions are grouped by the subsystem or pathway that their identifiers have in BiGG, VMH, KEGG or MetaCyc, so a group may be only a fragment of its pathway.

reaction | equation | compartment | EC | gene rule | PMID
3-hydroxypimeloyl-CoA dehydrogenase | NAD+ + 3-Hydroxypimelyl-CoA <-> H+ + NADH + 3-Oxopimeloyl-CoA | cytosol | 1.1.1.35 | WP_069835505.1 or WP_069835958.1 | -
Oxopimelylcoa:glutarylcoa acyltransferase | CoA + 3-Oxopimeloyl-CoA <-> Acetyl-CoA + 5 H+ + Glutaryl-CoA | cytosol | 2.3.1.16 | WP_069833642.1 | -
Benzyl alcohol dehydrogenase | NAD+ + Benzyl alcohol <-> H+ + NADH + Benzaldehyde | cytosol | 1.1.1.90 | - | -
Benzaldehyde dehydrogenase | H2O + NAD+ + Benzaldehyde -> 2 H+ + NADH + Benzoate | cytosol | 1.2.1.29 | WP_069834806.1 or WP_069835223.1 | -
Succinyl:benzoate CoA transferase | 4 H+ + Succinyl-CoA + Benzoate <-> Succinate + Benzoyl-CoA | cytosol | - | - | -
BenzoylCoA reductase (Ech associated, periplasm) 6 protons | 6 H+ [periplasm] + Benzoyl-CoA [cytosol] + Ferredoxin (reduced form 4:2) [cytosol] <-> 4 H+ [cytosol] + Cyclohexa-1,5-dienecarbonyl-CoA [cytosol] + Ferredoxin (oxidized form 4:2) [cytosol] | several | - | - | -
Cyclohexa-1,5-dienecarbonyl-CoA hydro-lyase | H2O + Cyclohexa-1,5-dienecarbonyl-CoA <-> 6-Hydroxycyclohex-1-ene-1-carboxyl-CoA | cytosol | 4.2.1.100 | - | -
6-hydroxycyclohex-1-ene-1-carbonyl CoA dehydrogenase | NAD+ + 6-Hydroxycyclohex-1-ene-1-carboxyl-CoA <-> 5 H+ + NADH + 6-oxocyclohex-1-ene-1-carboxyl-CoA | cytosol | 1.1.1.368 | - | -
6-oxo-cyclohex-1-ene-carbonyl-CoA hydrolase | 3-Hydroxypimelyl-CoA -> 4 H+ + 2 H2O + 6-oxocyclohex-1-ene-1-carboxyl-CoA | cytosol | 3.7.1.21 | - | -
VNDH 2 | H2O + NAD+ + 4-Hydroxybenzaldehyde -> 4-Hydroxybenzoate + 2 H+ + NADH | cytosol | 1.2.1.64 | WP_069835223.1 | -

Genes: WP_069835505.1, WP_069835958.1, WP_069834806.1, WP_069835223.1, WP_069833642.1